vitamin E biosynthesis (tocopherols)

Organism: Arabidopsis lyrata
Source: AlyrataCyc enzyme list, placed on PMN pathways by enzyme name (computationally predicted pathway/genome database)

Identifier: PWY-1422
Synonyms: tocopherol biosynthesis
Pathway class: Vitamin Biosynthesis; Quinol and Quinone Biosynthesis
Evidence in the reference record: computational

Summary (from the reference record of this pathway):
Vitamin E refers to a collection of tocopherols including alpha-, beta-, gamma-, and delta-tocopherols which differ only in the number and position of methyl groups on the chromanol ring. Tocopherols are essential dietary components for humans and animals and act primarily as antioxidants. As for plants, they are proposed to be involved in the protection of chloroplast lipids and chlorophylls against oxidative damages. Alpha-tocopherol has been shown with the highest vitamin E activity. Tocopherols are synthesized only by photosynthetic organisms. Genes of all the pathway enzymes have been cloned from Arabidopsis.

Reactions in order:
1. 3-(4-hydroxyphenyl)pyruvate + dioxygen => CO2 + homogentisate (EC 1.13.11.27; 4-HYDROXYPHENYLPYRUVATE-DIOXYGENASE-RXN)
   enzyme: 4-hydroxyphenylpyruvate dioxygenase, encoded by AL1G16600
2. H+ + homogentisate + phytyl diphosphate => 2-methyl-6-phytyl-1,4-benzoquinol + CO2 + diphosphate (EC 2.5.1.115; RXN-2541)
   enzyme: homogentisate phytyltransferase, encoded by AL3G52980, AL3G23540
3. S-adenosyl-L-methionine + 2-methyl-6-phytyl-1,4-benzoquinol => H+ + 2,3-dimethyl-6-phytyl-1,4-benzoquinol + S-adenosyl-L-homocysteine (EC 2.1.1.295; RXN-2542)
   enzyme: 2-methyl-6-phytyl-1,4-benzoquinone methyltransferase, encoded by AL5G46270
4. 2,3-dimethyl-6-phytyl-1,4-benzoquinol => γ-tocopherol (EC 5.5.1.24; RXN-2543)
   enzyme: gamma-tocopherol cyclase, encoded by AL7G18970
5. S-adenosyl-L-methionine + γ-tocopherol => H+ + S-adenosyl-L-homocysteine + α-tocopherol (EC 2.1.1.95; TOCOPHEROL-O-METHYLTRANSFERASE-RXN)
   enzyme: gamma-tocopherol methyltransferase, encoded by AL3G37950, AL4G30230, AL2G19520
6. 2-methyl-6-phytyl-1,4-benzoquinol => δ-tocopherol (EC 5.5.1.24; RXN-2561)
   enzyme: delta-tocopherol cyclase, encoded by AL7G18970
   follows step 2
7. S-adenosyl-L-methionine + δ-tocopherol => H+ + β-tocopherol + S-adenosyl-L-homocysteine (EC 2.1.1.95; RXN-2562)
   enzyme: delta-tocopherol methyltransferase, encoded by AL3G37950, AL4G30230, AL2G19520

Genes (8): AL1G16600, AL3G52980, AL3G23540, AL5G46270, AL7G18970, AL3G37950, AL4G30230, AL2G19520
